Organism: Coffea canephora
Source: MapMan bin assignment (PLAZA 5.0)

Genes assigned to this bin (1):
- Cc07_g11350

MapMan bin: Protein homeostasis > protein quality control > ribosome-associated chaperone activities > co-chaperone (ZRF)
Identifier: 19.1.2.3
Parent bin: Protein homeostasis > protein quality control > ribosome-associated chaperone activities
